RNA biosynthesis > transcriptional regulation (part 1 of 2)
Medicago truncatula, MapMan bin assignment (PLAZA 5.0)

Identifier: 15.5
Parent bin: RNA biosynthesis
Child terms with annotated genes: RNA biosynthesis > transcriptional regulation > C2C2 transcription factor superfamily (108); RNA biosynthesis > transcriptional regulation > transcription factor (E2F) (4); RNA biosynthesis > transcriptional regulation > transcription factor (EIL) (8); RNA biosynthesis > transcriptional regulation > transcription factor (GRAS) (64); RNA biosynthesis > transcriptional regulation > transcription factor (HSF) (29); RNA biosynthesis > transcriptional regulation > transcription factor (MADS/AGL) (144); RNA biosynthesis > transcriptional regulation > transcription factor (C2H2-ZF) (101); RNA biosynthesis > transcriptional regulation > transcription factor (C3H-ZF) (41); RNA biosynthesis > transcriptional regulation > transcription factor (NAC) (97); RNA biosynthesis > transcriptional regulation > transcription factor (SBP) (24); RNA biosynthesis > transcriptional regulation > transcription factor (TCP) (21); RNA biosynthesis > transcriptional regulation > MYB  transcription factor superfamily (268); RNA biosynthesis > transcriptional regulation > transcription factor (Trihelix) (25); RNA biosynthesis > transcriptional regulation > transcription factor (TUB) (18); RNA biosynthesis > transcriptional regulation > WRKY transcription factor activity (111); RNA biosynthesis > transcriptional regulation > transcription factor (ARR-B) (25); RNA biosynthesis > transcriptional regulation > transcription factor (AS2/LOB) (60); RNA biosynthesis > transcriptional regulation > transcription factor (ARID) (10); RNA biosynthesis > transcriptional regulation > transcription factor (CAMTA) (8); RNA biosynthesis > transcriptional regulation > transcription factor (ELF3) (4); RNA biosynthesis > transcriptional regulation > transcription factor (GeBP) (5); RNA biosynthesis > transcriptional regulation > transcription factor (PHD) (8); RNA biosynthesis > transcriptional regulation > Homeobox  transcription factor superfamily (135); RNA biosynthesis > transcriptional regulation > transcription factor (bHLH) (197); RNA biosynthesis > transcriptional regulation > transcription factor (S1Fa) (3); RNA biosynthesis > transcriptional regulation > transcription factor (BBR/BPC) (2); RNA biosynthesis > transcriptional regulation > transcription factor (BSD) (9); RNA biosynthesis > transcriptional regulation > transcription factor (VOZ) (2); RNA biosynthesis > transcriptional regulation > transcription factor (OFP) (22); RNA biosynthesis > transcriptional regulation > phosphatase-type transcription factor (DBP) (6); RNA biosynthesis > transcriptional regulation > transcription factor (BZR) (7); RNA biosynthesis > transcriptional regulation > transcription factor (LFY) (1); RNA biosynthesis > transcriptional regulation > transcription factor (LIM) (8); RNA biosynthesis > transcriptional regulation > bZIP  transcription factor superfamily (83); RNA biosynthesis > transcriptional regulation > transcription factor (HRT) (4); RNA biosynthesis > transcriptional regulation > transcription factor (PLATZ) (21); RNA biosynthesis > transcriptional regulation > transcription factor (ULT) (2); RNA biosynthesis > transcriptional regulation > transcription factor (TIFY) (10); RNA biosynthesis > transcriptional regulation > transcription factor (FRS/FRF) (32); RNA biosynthesis > transcriptional regulation > transcription factor (SRS) (10); RNA biosynthesis > transcriptional regulation > transcription factor (SAP) (1); RNA biosynthesis > transcriptional regulation > transcription factor (HUA2) (4); RNA biosynthesis > transcriptional regulation > transcription factor (DPB3) (2); RNA biosynthesis > transcriptional regulation > NF-Y transcription factor complex (31); RNA biosynthesis > transcriptional regulation > B3  transcription factor superfamily (89); RNA biosynthesis > transcriptional regulation > GRF-GIF transcription factor complex (16); RNA biosynthesis > transcriptional regulation > transcriptional repression (39); RNA biosynthesis > transcriptional regulation > transcriptional co-activator (BET/GTE) (12); RNA biosynthesis > transcriptional regulation > transcriptional co-activator (P15) (5); RNA biosynthesis > transcriptional regulation > transcriptional co-regulator (Pirin) (2); RNA biosynthesis > transcriptional regulation > NIN-like  transcription factor superfamily (13); RNA biosynthesis > transcriptional regulation > AP2/ERF  transcription factor superfamily (190); RNA biosynthesis > transcriptional regulation > AHL transcription factor superfamily (34); RNA biosynthesis > transcriptional regulation > transcription factor (TCX/CPP) (8)

RNA biosynthesis > transcriptional regulation > C2C2 transcription factor superfamily (108):
- Medtr3g117320
- Medtr3g113070
- Medtr7g018170
- Medtr3g077750
- Medtr4g461080
- Medtr5g069480
- Medtr7g086780
- Medtr3g105710
- Medtr4g082060
- Medtr4g050300
- Medtr7g446070
- Medtr3g090430
- Medtr5g034030
- Medtr7g108150
- Medtr5g041380
- Medtr8g077510
- Medtr3g082630
- Medtr8g079060
- Medtr1g016200
- Medtr4g063780
- Medtr7g082600
- Medtr7g446110
- Medtr4g022370
- Medtr7g112330
- Medtr1g016170
- Medtr5g013370
- Medtr4g127420
- Medtr8g076340
- Medtr1g006650
- Medtr4g128930
- Medtr5g020230
- Medtr4g008090
- Medtr5g031440
- Medtr4g471590
- Medtr2g096740
- Medtr1g077600
- Medtr4g071200
- Medtr4g008070
- Medtr4g109980
- Medtr1g056810
- Medtr3g100050
- Medtr3g091820
- Medtr5g072780
- Medtr1g094930
- Medtr5g021340
- Medtr2g094600
- Medtr1g116010
- Medtr2g030030
- Medtr5g007600
- Medtr5g066510
- Medtr4g126350
- Medtr5g041530
- Medtr4g067320
- Medtr2g099010
- Medtr5g046230
- Medtr4g071590
- Medtr4g025900
- Medtr3g109760
- Medtr2g014170
- Medtr1g023260
- Medtr4g088580
- Medtr1g115590
- Medtr5g021580
- Medtr4g101660
- Medtr8g013950
- Medtr2g016030
- Medtr8g104190
- Medtr8g479350
- Medtr6g027450
- Medtr2g059540
- Medtr8g015840
- Medtr7g083540
- Medtr7g024670
- Medtr7g032240
- Medtr1g055265
- Medtr4g114730
- Medtr6g027460
- Medtr4g058910
- Medtr3g100040
- Medtr2g088900
- Medtr6g012450
- Medtr7g059400
- Medtr2g014060
- Medtr2g038720
- Medtr2g087740
- Medtr2g073370
- Medtr2g013370
- Medtr4g089095
- Medtr5g041400
- Medtr7g445980
- Medtr5g041420
- Medtr1g013450
- Medtr7g445950
- Medtr7g010950
- Medtr8g044220
- Medtr3g435480
- Medtr2g093220
- Medtr4g099410
- Medtr4g093730
- Medtr3g117380
- Medtr4g121110
- Medtr1g110870
- Medtr7g085410
- Medtr8g027295
- Medtr1g046680
- Medtr8g068210
- Medtr6g032830
- Medtr1g109350

RNA biosynthesis > transcriptional regulation > transcription factor (E2F) (4):
- Medtr3g113800
- Medtr4g052000
- Medtr1g105110
- Medtr4g106540

RNA biosynthesis > transcriptional regulation > transcription factor (EIL) (8):
- Medtr8g091370
- Medtr6g060600
- Medtr3g078770
- Medtr6g460640
- Medtr2g098470
- Medtr5g087790
- Medtr3g010790
- Medtr3g087530

RNA biosynthesis > transcriptional regulation > transcription factor (GRAS) (64):
- Medtr0092s0100
- Medtr1g029420
- Medtr1g069725
- Medtr1g086970
- Medtr1g096030
- Medtr1g106590
- Medtr2g026250
- Medtr2g034250
- Medtr2g034260
- Medtr2g034280
- Medtr2g082090
- Medtr2g089100
- Medtr2g097310
- Medtr2g097350
- Medtr2g097380
- Medtr2g097390
- Medtr2g097410
- Medtr2g097463
- Medtr2g097467
- Medtr2g097473
- Medtr2g099110
- Medtr3g022005
- Medtr3g022580
- Medtr3g022830
- Medtr3g025340
- Medtr3g027430
- Medtr3g053270
- Medtr3g056110
- Medtr3g065980
- Medtr3g072710
- Medtr3g089055
- Medtr4g026485
- Medtr4g064120
- Medtr4g064150
- Medtr4g064160
- Medtr4g064180
- Medtr4g064200
- Medtr4g074320
- Medtr4g076020
- Medtr4g076140
- Medtr4g077760
- Medtr4g095500
- Medtr4g097080
- Medtr4g102790
- Medtr4g104020
- Medtr4g133660
- Medtr5g009080
- Medtr5g015490
- Medtr5g015950
- Medtr5g019750
- Medtr5g058860
- Medtr5g094450
- Medtr5g097480
- Medtr6g047750
- Medtr7g027190
- Medtr7g057230
- Medtr7g062120
- Medtr7g069740
- Medtr7g074650
- Medtr7g109580
- Medtr8g020840
- Medtr8g077940
- Medtr8g093070
- Medtr8g442410

RNA biosynthesis > transcriptional regulation > transcription factor (HSF) (29):
- Medtr0020s0020
- Medtr1g061170
- Medtr1g071360
- Medtr1g100777
- Medtr1g102860
- Medtr2g017890
- Medtr2g043940
- Medtr2g100670
- Medtr2g100680
- Medtr3g101870
- Medtr3g104550
- Medtr4g011850
- Medtr4g045757
- Medtr4g077970
- Medtr4g088900
- Medtr4g126070
- Medtr5g010680
- Medtr5g017470
- Medtr5g029680
- Medtr5g047190
- Medtr5g089170
- Medtr6g043060
- Medtr6g044340
- Medtr6g086805
- Medtr7g091370
- Medtr7g095680
- Medtr8g083100
- Medtr8g087540
- Medtr8g105780

RNA biosynthesis > transcriptional regulation > transcription factor (MADS/AGL) (144):
Medtr0003s0590, Medtr0061s0010, Medtr0121s0080, Medtr0121s0100, Medtr1g012570, Medtr1g029670, Medtr1g038300, Medtr1g041615, Medtr1g047550, Medtr1g053070, Medtr1g054265, Medtr1g063160, Medtr1g075570, Medtr1g075600, Medtr1g077300, Medtr1g077320, Medtr1g077360, Medtr1g077390, Medtr1g084950, Medtr1g090697, Medtr1g090710, Medtr1g090783, Medtr1g101970, Medtr1g105905, Medtr1g105910,
Medtr1g105920, Medtr1g106070, Medtr1g108500, Medtr1g108510, Medtr1g108580, Medtr1g114730, Medtr2g009890, Medtr2g016210, Medtr2g017865, Medtr2g030740, Medtr2g035580, Medtr2g035610, Medtr2g045020, Medtr2g049530, Medtr2g049610, Medtr2g049630, Medtr2g085250, Medtr2g085280, Medtr2g093190, Medtr2g105290, Medtr2g461710, Medtr3g005530, Medtr3g014350, Medtr3g030770, Medtr3g030780,
Medtr3g031100, Medtr3g031240, Medtr3g052870, Medtr3g052920, Medtr3g065100, Medtr3g067870, Medtr3g067875, Medtr3g067910, Medtr3g080940, Medtr3g084980, Medtr3g088615, Medtr3g093900, Medtr3g102570, Medtr3g109930, Medtr3g113030, Medtr3g437790, Medtr3g452380, Medtr3g465410, Medtr3g466830, Medtr3g466890, Medtr3g466900, Medtr3g466930, Medtr3g466980, Medtr3g467080, Medtr4g019670,
Medtr4g028720, Medtr4g028800, Medtr4g031910, Medtr4g032260, Medtr4g032290, Medtr4g032620, Medtr4g036050, Medtr4g036915, Medtr4g045977, Medtr4g051538, Medtr4g063790, Medtr4g084740, Medtr4g093030, Medtr4g093970, Medtr4g094632, Medtr4g094638, Medtr4g102530, Medtr4g107170, Medtr4g108720, Medtr4g109810, Medtr4g109830, Medtr4g127140, Medtr4g131030, Medtr5g021270, Medtr5g024430,
Medtr5g031000, Medtr5g032150, Medtr5g032520, Medtr5g041650, Medtr5g045560, Medtr5g046790, Medtr5g046870, Medtr5g047560, Medtr5g047580, Medtr5g053390, Medtr5g055100, Medtr5g061740, Medtr5g066180, Medtr5g066960, Medtr5g075380, Medtr6g005440, Medtr6g005450, Medtr6g015975, Medtr6g018920, Medtr6g464720, Medtr7g011950, Medtr7g016600, Medtr7g016630, Medtr7g028448, Medtr7g055790,
Medtr7g055800, Medtr7g055940, Medtr7g062350, Medtr7g075850, Medtr7g075870, Medtr7g106510, Medtr8g022970, Medtr8g033220, Medtr8g033250, Medtr8g033270, Medtr8g036130, Medtr8g043650, Medtr8g046350, Medtr8g051580, Medtr8g066260, Medtr8g079502, Medtr8g086290, Medtr8g087860, Medtr8g097090

RNA biosynthesis > transcriptional regulation > transcription factor (C2H2-ZF) (101):
- Medtr3g052770
- Medtr5g008390
- Medtr1g112270
- Medtr4g082980
- Medtr1g075430
- Medtr3g065020
- Medtr4g059870
- Medtr3g072920
- Medtr5g012220
- Medtr5g043930
- Medtr3g408420
- Medtr1g067640
- Medtr1g018420
- Medtr1g070250
- Medtr4g006600
- Medtr4g021270
- Medtr1g070265
- Medtr7g100100
- Medtr1g046810
- Medtr3g084750
- Medtr1g062780
- Medtr3g011990
- Medtr1g077730
- Medtr2g084315
- Medtr2g090745
- Medtr3g009410
- Medtr7g079990
- Medtr3g408380
- Medtr4g100860
- Medtr3g102000
- Medtr2g093960
- Medtr1g067650
- Medtr1g106730
- Medtr8g106220
- Medtr1g115345
- Medtr4g101450
- Medtr5g062300
- Medtr5g008280
- Medtr2g010860
- Medtr5g012630
- Medtr6g081160
- Medtr7g110170
- Medtr2g010870
- Medtr0160s0030
- Medtr4g128340
- Medtr4g027440
- Medtr7g028890
- Medtr4g028610
- Medtr2g067740
- Medtr1g033340
- Medtr1g090703
- Medtr4g081420
- Medtr1g094115
- Medtr4g064873
- Medtr4g006575
- Medtr1g067660
- Medtr1g013130
- Medtr4g109340
- Medtr1g100810
- Medtr1g044225
- Medtr2g104900
- Medtr4g073310
- Medtr3g106230
- Medtr3g011970
- Medtr1g019050
- Medtr7g023560
- Medtr7g083210
- Medtr8g466760
- Medtr4g104230
- Medtr2g017720
- Medtr1g052185
- Medtr1g107055
- Medtr5g077370
- Medtr1g016010
- Medtr3g068095
- Medtr1g015930
- Medtr1g024980
- Medtr3g012010
- Medtr5g099040
- Medtr6g053660
- Medtr5g080660
- Medtr1g054450
- Medtr1g077700
- Medtr4g057230
- Medtr1g093095
- Medtr8g017210
- Medtr3g463270
- Medtr7g086860
- Medtr3g102980
- Medtr3g008310
- Medtr2g099990
- Medtr7g063220
- Medtr2g076060
- Medtr5g008310
- Medtr5g094440
- Medtr7g028915
- Medtr5g014400
- Medtr5g008320
- Medtr3g023760
- Medtr2g096540
- Medtr7g026977

RNA biosynthesis > transcriptional regulation > transcription factor (C3H-ZF) (41):
- Medtr0005s0130
- Medtr1g019120
- Medtr1g053960
- Medtr1g067020
- Medtr1g078270
- Medtr1g088875
- Medtr1g109320
- Medtr1g116940
- Medtr2g014260
- Medtr2g019740
- Medtr3g050390
- Medtr3g053340
- Medtr3g053700
- Medtr3g056160
- Medtr3g075190
- Medtr3g095960
- Medtr3g436060
- Medtr4g043660
- Medtr4g046697
- Medtr4g059550
- Medtr4g104260
- Medtr4g113860
- Medtr4g113890
- Medtr4g113940
- Medtr4g113970
- Medtr4g119280
- Medtr4g126260
- Medtr5g008900
- Medtr5g085200
- Medtr5g090040
- Medtr5g094700
- Medtr5g096500
- Medtr6g465150
- Medtr7g079840
- Medtr7g093130
- Medtr8g028700
- Medtr8g032850
- Medtr8g066730
- Medtr8g076080
- Medtr8g093480
- Medtr8g446930

RNA biosynthesis > transcriptional regulation > transcription factor (NAC) (97):
- Medtr2g062730
- Medtr3g096400
- Medtr7g085220
- Medtr8g023880
- Medtr4g088245
- Medtr5g041940
- Medtr8g094580
- Medtr1g008740
- Medtr7g097090
- Medtr3g064580
- Medtr7g083370
- Medtr2g093810
- Medtr8g023860
- Medtr5g021710
- Medtr7g083360
- Medtr8g076110
- Medtr7g105170
- Medtr1g093680
- Medtr3g096140
- Medtr6g011860
- Medtr6g477900
- Medtr6g012670
- Medtr8g069160
- Medtr6g084430
- Medtr3g116070
- Medtr4g081870
- Medtr3g093040
- Medtr4g094302
- Medtr3g070040
- Medtr1g069805
- Medtr7g083330
- Medtr8g059170
- Medtr4g101680
- Medtr7g033320
- Medtr4g134460
- Medtr1g053575
- Medtr8g102240
- Medtr4g035590
- Medtr2g079990
- Medtr2g086690
- Medtr2g068920
- Medtr2g080010
- Medtr2g014680
- Medtr8g093580
- Medtr4g075980
- Medtr2g064090
- Medtr5g090970
- Medtr1g093670
- Medtr4g078875
- Medtr7g070150
- Medtr8g023840
- Medtr1g090720
- Medtr4g052620
- Medtr2g064470
- Medtr4g036030
- Medtr7g011130
- Medtr2g090735
- Medtr8g023930
- Medtr5g053430
- Medtr2157s0010
- Medtr1g097300
- Medtr2g068880
- Medtr7g085260
- Medtr3g088110
- Medtr6g032770
- Medtr8g467490
- Medtr3g435150
- Medtr2g078700
- Medtr1g087190
- Medtr8g093790
- Medtr5g076850
- Medtr3g070030
- Medtr5g014300
- Medtr2g086880
- Medtr7g070140
- Medtr8g024480
- Medtr1g090723
- Medtr5g069030
- Medtr1g045470
- Medtr3g093050
- Medtr8g023900
- Medtr7g011120
- Medtr0036s0150
- Medtr4g089135
- Medtr7g100990
- Medtr7g116460
- Medtr4g108760
- Medtr7g005280
- Medtr3g109340
- Medtr5g012080
- Medtr1g096430
- Medtr5g040420
- Medtr4g098630
- Medtr3g098810
- Medtr8g063550
- Medtr3g096920
- Medtr8g099750

RNA biosynthesis > transcriptional regulation > transcription factor (SBP) (24):
- Medtr2g046550
- Medtr2g020620
- Medtr2g078770
- Medtr7g092930
- Medtr4g088555
- Medtr2g461920
- Medtr7g444860
- Medtr4g109770
- Medtr1g086250
- Medtr8g005960
- Medtr8g080680
- Medtr3g085180
- Medtr3g099080
- Medtr8g066240
- Medtr8g096780
- Medtr8g080670
- Medtr2g014200
- Medtr1g053715
- Medtr8g463140
- Medtr8g080690
- Medtr1g035010
- Medtr5g046670
- Medtr7g110320
- Medtr7g028740

RNA biosynthesis > transcriptional regulation > transcription factor (TCP) (21):
Medtr2g006150 Medtr2g078200 Medtr8g033070 Medtr6g015350 Medtr5g039600 Medtr7g018500 Medtr6g017055 Medtr1g114380 Medtr1g038650 Medtr1g103380 Medtr7g015010 Medtr4g079580 Medtr3g026050 Medtr4g108370 Medtr1g101810 Medtr4g111935 Medtr2g090960 Medtr8g463380 Medtr1g063870 Medtr7g028160 Medtr4g109660

RNA biosynthesis > transcriptional regulation > MYB  transcription factor superfamily (268):
Medtr0001s0360, Medtr0008s0280, Medtr0008s0390, Medtr0008s0470, Medtr0023s0210, Medtr0036s0260, Medtr0063s0090, Medtr0123s0070, Medtr0140s0030, Medtr0193s0090, Medtr0197s0010, Medtr0223s0040, Medtr0247s0040, Medtr0251s0050, Medtr0489s0020, Medtr1g017000, Medtr1g017140, Medtr1g021230, Medtr1g021520, Medtr1g022290, Medtr1g026870, Medtr1g033600, Medtr1g033620, Medtr1g043050, Medtr1g043080,
Medtr1g045610, Medtr1g048660, Medtr1g053800, Medtr1g053830, Medtr1g053835, Medtr1g057980, Medtr1g062940, Medtr1g067000, Medtr1g073170, Medtr1g076150, Medtr1g080330, Medtr1g083180, Medtr1g083630, Medtr1g085040, Medtr1g085640, Medtr1g085770, Medtr1g085880, Medtr1g086180, Medtr1g086510, Medtr1g086530, Medtr1g090670, Medtr1g093080, Medtr1g100653, Medtr1g100667, Medtr1g110460,
Medtr1g111830, Medtr1g112370, Medtr1g112760, Medtr2g011660, Medtr2g023100, Medtr2g023580, Medtr2g027800, Medtr2g027860, Medtr2g033170, Medtr2g034790, Medtr2g064160, Medtr2g067420, Medtr2g086450, Medtr2g088170, Medtr2g088730, Medtr2g089420, Medtr2g089450, Medtr2g089620, Medtr2g090305, Medtr2g090675, Medtr2g095520, Medtr2g096380, Medtr2g097910, Medtr2g099740, Medtr2g100930,
Medtr3g011610, Medtr3g013440, Medtr3g028740, Medtr3g039990, Medtr3g045430, Medtr3g052430, Medtr3g052450, Medtr3g064500, Medtr3g064840, Medtr3g065440, Medtr3g070110, Medtr3g074520, Medtr3g077110, Medtr3g077650, Medtr3g083540, Medtr3g089045, Medtr3g097450, Medtr3g100180, Medtr3g101290, Medtr3g103570, Medtr3g104370, Medtr3g110028, Medtr3g111880, Medtr3g111920, Medtr3g116720,
Medtr3g450310, Medtr3g461490, Medtr3g462790, Medtr3g463400, Medtr4g015130, Medtr4g019370, Medtr4g029540, Medtr4g046737, Medtr4g057635, Medtr4g063100, Medtr4g065017, Medtr4g073420, Medtr4g078810, Medtr4g081710, Medtr4g082040, Medtr4g082230, Medtr4g082290, Medtr4g086835, Medtr4g088015, Medtr4g091490, Medtr4g094982, Medtr4g097570, Medtr4g098870, Medtr4g100630, Medtr4g100720,
Medtr4g102380, Medtr4g105130, Medtr4g105660, Medtr4g107230, Medtr4g111975, Medtr4g113140, Medtr4g121460, Medtr4g123040, Medtr4g125520, Medtr4g128190, Medtr4g128670, Medtr4g478180, Medtr4g485530, Medtr5g007300, Medtr5g007370, Medtr5g009460, Medtr5g010020, Medtr5g010650, Medtr5g014040, Medtr5g014990, Medtr5g016510, Medtr5g017980, Medtr5g020170, Medtr5g020540, Medtr5g027440,
Medtr5g027550, Medtr5g027570, Medtr5g029470, Medtr5g029840, Medtr5g037080, Medtr5g038910, Medtr5g041350, Medtr5g041570, Medtr5g042030, Medtr5g049190, Medtr5g054300, Medtr5g062790, Medtr5g069710, Medtr5g070020, Medtr5g075760, Medtr5g075790, Medtr5g076960, Medtr5g078140, Medtr5g078800, Medtr5g078860, Medtr5g078910, Medtr5g078930, Medtr5g078950, Medtr5g079120, Medtr5g079220,
Medtr5g079290, Medtr5g079670, Medtr5g081860, Medtr5g082910, Medtr5g088010, Medtr5g088060, Medtr5g088080, Medtr5g088150, Medtr5g088610, Medtr5g088640, Medtr5g488160, Medtr5g488170, Medtr5g488210, Medtr6g004250, Medtr6g006030, Medtr6g009430, Medtr6g012180, Medtr6g012690, Medtr6g015455, Medtr6g027340, Medtr6g027360, Medtr6g027370, Medtr6g032990, Medtr6g043480, Medtr6g043490,
Medtr6g055910, Medtr6g071625, Medtr6g074860, Medtr6g090405, Medtr6g092540, Medtr6g444980, Medtr6g477860, Medtr7g010210, Medtr7g011170, Medtr7g017260, Medtr7g035075, Medtr7g035350, Medtr7g037130, Medtr7g037260, Medtr7g061330, Medtr7g061550, Medtr7g067080, Medtr7g068600, Medtr7g069660, Medtr7g076740, Medtr7g086960, Medtr7g087130, Medtr7g088070, Medtr7g089210, Medtr7g093030,
Medtr7g096930, Medtr7g098250, Medtr7g102110, Medtr7g109320, Medtr7g110580, Medtr7g110830, Medtr7g111290, Medtr7g115530, Medtr7g115650, Medtr7g117730, Medtr7g118330, Medtr7g450950, Medtr7g451170, Medtr7g461410, Medtr8g006470, Medtr8g017340, Medtr8g017350, Medtr8g017390, Medtr8g017440, Medtr8g017500, Medtr8g017540, Medtr8g020490, Medtr8g024690, Medtr8g027345, Medtr8g028655,
Medtr8g031360, Medtr8g042410, Medtr8g060940, Medtr8g063600, Medtr8g063870, Medtr8g066310, Medtr8g069965, Medtr8g072990, Medtr8g073050, Medtr8g077360, Medtr8g077380, Medtr8g077390, Medtr8g077420, Medtr8g093080, Medtr8g095390, Medtr8g098860, Medtr8g101650, Medtr8g468380

RNA biosynthesis > transcriptional regulation > transcription factor (Trihelix) (25):
- Medtr1g061600
- Medtr7g114860
- Medtr1g060990
- Medtr5g026540
- Medtr7g081190
- Medtr2g026725
- Medtr4g117990
- Medtr1g037650
- Medtr3g014280
- Medtr1g081180
- Medtr2g092960
- Medtr4g079960
- Medtr2g016140
- Medtr7g068770
- Medtr1g098870
- Medtr6g486270
- Medtr1g492790
- Medtr2g102227
- Medtr8g022290
- Medtr3g105010
- Medtr3g085960
- Medtr1g098900
- Medtr6g035370
- Medtr5g017500
- Medtr4g015680

RNA biosynthesis > transcriptional regulation > transcription factor (TUB) (18):
Medtr8g077675, Medtr1g088960, Medtr1g098790, Medtr3g437440, Medtr0479s0040, Medtr8g077640, Medtr8g077195, Medtr5g020580, Medtr2g076200, Medtr2g105390, Medtr8g077620, Medtr2g076210, Medtr2g007930, Medtr8g077650, Medtr2g020280, Medtr0210s0010, Medtr1g022370, Medtr1g023800

RNA biosynthesis > transcriptional regulation > WRKY transcription factor activity (111):
Medtr4g052030 Medtr1g070455 Medtr7g080000 Medtr2g024350 Medtr7g009730 Medtr4g007060 Medtr7g100510 Medtr5g094430 Medtr5g018380 Medtr7g073380 Medtr2g075700 Medtr6g086555 Medtr8g092140 Medtr7g079010 Medtr5g030570 Medtr7g104980 Medtr5g097490 Medtr7g110720 Medtr2g045360 Medtr5g097500 Medtr2g075690 Medtr1g086790 Medtr5g073620 Medtr8g067650 Medtr1g009613
Medtr8g099350 Medtr4g132430 Medtr2g013950 Medtr8g098945 Medtr1g015140 Medtr5g044695 Medtr2g105060 Medtr4g127040 Medtr5g029850 Medtr3g095040 Medtr7g073430 Medtr0002s1250 Medtr7g071120 Medtr7g080020 Medtr5g091390 Medtr3g053330 Medtr3g095080 Medtr8g096730 Medtr4g122530 Medtr8g007270 Medtr2g033820 Medtr8g087000 Medtr5g042920 Medtr5g043880 Medtr3g108960
Medtr8g069935 Medtr2g079120 Medtr1g013790 Medtr7g011820 Medtr1g099600 Medtr6g038890 Medtr8g005750 Medtr3g093830 Medtr2g024380 Medtr4g094908 Medtr2g083870 Medtr5g067680 Medtr7g109800 Medtr0117s0040 Medtr3g104750 Medtr5g067700 Medtr2g088000 Medtr7g117200 Medtr3g099400 Medtr8g028565 Medtr7g109600 Medtr8g092010 Medtr5g074400 Medtr8g027860 Medtr4g013260
Medtr2g075680 Medtr3g009470 Medtr1g013760 Medtr4g047580 Medtr3g106060 Medtr2g075610 Medtr7g079040 Medtr5g074200 Medtr4g049760 Medtr1g077780 Medtr0130s0060 Medtr6g053200 Medtr5g016610 Medtr3g090860 Medtr2g032030 Medtr7g028710 Medtr4g049790 Medtr1g078260 Medtr7g028415 Medtr4g130900 Medtr6g046600 Medtr4g094588 Medtr4g082580 Medtr2g023930 Medtr2g016770
Medtr8g067635 Medtr4g021780 Medtr7g062220 Medtr4g094412 Medtr3g056100 Medtr4g107970 Medtr7g105000 Medtr2g075750 Medtr3g031220 Medtr8g032510 Medtr4g088695

RNA biosynthesis > transcriptional regulation > transcription factor (ARR-B) (25):
- Medtr0450s0040
- Medtr1g013170
- Medtr1g013180
- Medtr1g032570
- Medtr2g034960
- Medtr2g450070
- Medtr3g086100
- Medtr3g102590
- Medtr3g102600
- Medtr3g106220
- Medtr4g021760
- Medtr4g021790
- Medtr4g021845
- Medtr4g021855
- Medtr4g121020
- Medtr4g131570
- Medtr4g131580
- Medtr4g131600
- Medtr5g055260
- Medtr6g016850
- Medtr7g026400
- Medtr7g117705
- Medtr8g079940
- Medtr8g093040
- Medtr8g105600

RNA biosynthesis > transcriptional regulation > transcription factor (AS2/LOB) (60):
- Medtr1g106420
- Medtr5g017950
- Medtr8g017090
- Medtr3g073690
- Medtr8g009730
- Medtr1g070220
- Medtr7g096610
- Medtr1g095850
- Medtr8g036105
- Medtr8g036085
- Medtr5g083960
- Medtr6g011250
- Medtr4g105170
- Medtr6g054150
- Medtr5g083230
- Medtr7g074990
- Medtr6g004550
- Medtr4g095600
- Medtr5g093010
- Medtr6g011200
- Medtr8g079580
- Medtr3g071420
- Medtr4g107450
- Medtr8g040900
- Medtr8g079660
- Medtr1g110840
- Medtr6g011230
- Medtr4g060950
- Medtr7g007010
- Medtr4g088035
- Medtr5g075020
- Medtr4g083680
- Medtr7g096530
- Medtr4g099230
- Medtr8g079620
- Medtr8g445680
- Medtr3g071590
- Medtr5g080470
- Medtr6g018270
- Medtr6g027710
- Medtr6g005080
- Medtr5g085390
- Medtr6g027700
- Medtr5g083010
- Medtr3g452660
- Medtr6g005070
- Medtr3g077240
- Medtr2g100020
- Medtr2g094730
